Glyoxylate and dicarboxylate metabolism - Pelecanus crispus (Dalmatian pelican)
KEGG pathway pcri00630
Organism: Pelecanus crispus (Dalmatian pelican) (Eukaryotes > Animals > Birds > other Neoaves)
Derived from the reference map by orthology, which does not show that the pathway is active here.
Class: Metabolism > Carbohydrate metabolism

## Photorespiration (module M00532, partly present)
1. D-Ribulose 1,5-bisphosphate => 2-Phosphoglycolate + 3-Phospho-D-glycerate. Reaction R03140. No gene is listed for this step.
2. 2-Phosphoglycolate => Glycolate. Reaction R01334. No gene is listed for this step.
3. Glycolate + Oxygen <=> Glyoxylate + Hydrogen peroxide (R00475, EC 1.1.3.15). Catalysed by (S)-2-hydroxy-acid oxidase: HAO2 (104032134), HAO1 (104034209).
4. Hydrogen peroxide => Oxygen. 2 Hydrogen peroxide <=> Oxygen + 2 H2O (R00009, EC 1.11.1.6). Catalysed by catalase: CAT (104024824).
5. From the product of step 3: Glyoxylate + L-Glutamate => 2-Oxoglutarate + Glycine. Glycine + 2-Oxoglutarate <=> Glyoxylate + L-Glutamate (R00372, EC 2.6.1.44). Catalysed by alanine-glyoxylate transaminase / (R)-3-amino-2-methylpropionate-pyruvate transaminase: AGXT2 (104031318); alanine-glyoxylate transaminase / serine-glyoxylate transaminase / serine-pyruvate transaminase: AGXT (104028872).
* Alternative to step 5: Glyoxylate => Glycine. L-Alanine + Glyoxylate <=> Pyruvate + Glycine (R00369, EC 2.6.1.44). Catalysed by alanine-glyoxylate transaminase / (R)-3-amino-2-methylpropionate-pyruvate transaminase: AGXT2; alanine-glyoxylate transaminase / serine-glyoxylate transaminase / serine-pyruvate transaminase: AGXT.
6. Glycine => L-Serine. 5,10-Methylenetetrahydrofolate + Glycine + H2O <=> Tetrahydrofolate + L-Serine (R00945, EC 2.1.2.1). Catalysed by glycine hydroxymethyltransferase: SHMT1 (104029730).
7. L-Serine + Glyoxylate <=> Hydroxypyruvate + Glycine (R00588, EC 2.6.1.45). Catalysed by alanine-glyoxylate transaminase / serine-glyoxylate transaminase / serine-pyruvate transaminase: AGXT.
8. Hydroxypyruvate => D-Glycerate. D-Glycerate + NAD+ <=> Hydroxypyruvate + NADH + H+ (R01388, EC 1.1.1.81). Catalysed by glyoxylate/hydroxypyruvate reductase: GRHPR (104029599). Alternatively: D-Glycerate + NADP+ <=> Hydroxypyruvate + NADPH + H+ (R01392, EC 1.1.1.79, 1.1.1.81). Catalysed by glyoxylate/hydroxypyruvate reductase: GRHPR.
9. D-Glycerate => 3-Phospho-D-glycerate. Reaction R01514. No gene is listed for this step.
10. From the product of step 7: Glycine => Ammonia. Glycine + Tetrahydrofolate + NAD+ <=> 5,10-Methylenetetrahydrofolate + Ammonia + CO2 + NADH + H+ (R01221, EC 1.4.1.27). Catalysed by glycine cleavage system P protein (glycine dehydrogenase): GLDC (104037080); dihydrolipoyl dehydrogenase: DLD (104029250); glycine cleavage system H protein: GCSH (104028212).

## Propanoyl-CoA metabolism, propanoyl-CoA => succinyl-CoA (module M00741, partly present)
1. Propanoyl-CoA => (S)-Methylmalonyl-CoA. ATP + Propanoyl-CoA + HCO3- <=> ADP + Orthophosphate + (S)-Methylmalonyl-CoA (R01859, EC 6.4.1.3). Catalysed by propionyl-CoA carboxylase beta subunit: PCCB (104036967).
2. (S)-Methylmalonyl-CoA => (R)-Methylmalonyl-CoA. (R)-Methylmalonyl-CoA <=> (S)-Methylmalonyl-CoA (R02765, EC 5.1.99.1). Catalysed by methylmalonyl-CoA/ethylmalonyl-CoA epimerase: MCEE (104026700).
3. (R)-Methylmalonyl-CoA <=> Succinyl-CoA (R00833, EC 5.4.99.2). Catalysed by methylmalonyl-CoA mutase: MMUT (104028434).

## Further reactions
* Acetyl-CoA => Acetoacetyl-CoA. 2 Acetyl-CoA <=> CoA + Acetoacetyl-CoA (R00238, EC 2.3.1.9). Catalysed by acetyl-CoA C-acetyltransferase: ACAT1 (104027416), ACAT2 (104029951).
* (2S)-Ethylmalonyl-CoA <=> (2R)-Ethylmalonyl-CoA (R09979, EC 5.1.99.1). Catalysed by methylmalonyl-CoA/ethylmalonyl-CoA epimerase: MCEE.
* Citrate <=> cis-Aconitate. Citrate <=> cis-Aconitate + H2O (R01325, EC 4.2.1.3). Catalysed by aconitate hydratase: ACO1 (104034426), ACO2 (104035756).
* cis-Aconitate <=> Isocitrate. Isocitrate <=> cis-Aconitate + H2O (R01900, EC 4.2.1.3). Catalysed by aconitate hydratase: ACO1, ACO2.
* (S)-Malate <=> Oxaloacetate. (S)-Malate + NAD+ <=> Oxaloacetate + NADH + H+ (R00342, EC 1.1.1.37). Catalysed by malate dehydrogenase: MDH1 (104038424); malate dehydrogenase: MDH2 (104036347).
* Glycolate <=> Glyoxylate. Glycolate + NADP+ <=> Glyoxylate + NADPH + H+ (R00465, EC 1.1.1.79). Catalysed by glyoxylate/hydroxypyruvate reductase: GRHPR.
* L-Glutamate => L-Glutamine. ATP + L-Glutamate + Ammonia <=> ADP + Orthophosphate + L-Glutamine (R00253, EC 6.3.1.2). Catalysed by glutamine synthetase: 104032129, GLUL (104035046).
* Hydroxypyruvate <=> 2-Hydroxy-3-oxopropanoate (R01394, EC 5.3.1.22). Catalysed by hydroxypyruvate isomerase: HYI (104035664).
* D-Glycerate => 2-Phospho-D-glycerate. D-Glycerate + ATP <=> 2-Phospho-D-glycerate + ADP (R08572, EC 2.7.1.165). Catalysed by glycerate 2-kinase: GLYCTK (104030212).
* Acetate => Acetyl-CoA. ATP + Acetate + CoA <=> AMP + Diphosphate + Acetyl-CoA (R00235, EC 6.2.1.1). Catalysed by acetyl-CoA synthetase: ACSS1 (104030380), 104033602, ACSS2 (104036691).

## Compounds on the reference map, across all species
Oxygen; CO2; Ammonia; Pyruvate; Acetyl-CoA; L-Glutamate; 2-Oxoglutarate; Hydrogen peroxide; Acetate; Oxaloacetate; Glycine; Succinate; Glyoxylate; Formate; L-Glutamine; L-Serine; Succinyl-CoA; Propanoyl-CoA; Glycerone phosphate; Butanoyl-CoA; (S)-Malate; Citrate; Glycolate; Hydroxypyruvate; 3-Phospho-D-glycerate; Oxalate; D-Glycerate; Glycolaldehyde; Isocitrate; Oxalyl-CoA; Acetoacetyl-CoA; cis-Aconitate; meso-Tartaric acid; 2-Phospho-D-glycerate; (S)-Methylmalonyl-CoA; Formyl-CoA; Crotonoyl-CoA; Pentanoyl-CoA; (R,R)-Tartaric acid; Dihydroxyfumarate; 2-Phosphoglycolate; 4-Hydroxy-2-oxoglutarate; 2-Hydroxy-3-oxopropanoate; D-Ribulose 1,5-bisphosphate; (R)-Methylmalonyl-CoA; Ethylene glycol; Mesaconate; 3-Ethylmalate; 3-Oxalomalate; 3-Propylmalate; Formyl phosphate; 2-Hydroxy-3-oxoadipate; 2-Hydroxy-3-oxosuccinate; trans-2,3-Epoxysuccinate; (R)-3-Hydroxybutanoyl-CoA; L-threo-3-Methylaspartate; L-Malyl-CoA; L-erythro-3-Methylmalyl-CoA; 2-Methylfumaryl-CoA; N-Formylderivatives; (2S)-Ethylmalonyl-CoA; (2S)-Methylsuccinyl-CoA; (2R)-Ethylmalonyl-CoA; D-Ribulose 1-phosphate

## Related pathways
* Glycolysis / Gluconeogenesis; Citrate cycle (TCA cycle); Pentose phosphate pathway; Ascorbate and aldarate metabolism; Fatty acid degradation; Purine metabolism; Alanine, aspartate and glutamate metabolism; Glycine, serine and threonine metabolism; Pyruvate metabolism; Vitamin B6 metabolism; Nitrogen metabolism
